# Inositol phosphate metabolism - Schistosoma haematobium (urinary blood fluke)
KEGG pathway shx00562
Organism: Schistosoma haematobium (urinary blood fluke) (Eukaryotes > Animals > other Protostomes > Flatworms)
Derived from the reference map by orthology, which does not show that the pathway is active here.
Class: Metabolism > Carbohydrate metabolism

[Inositol phosphate metabolism, PI=> PIP2 => Ins(1,4,5)P3 => Ins(1,3,4,5)P4 (module M00130, partly present)]
(1) 1-Phosphatidyl-D-myo-inositol => 1-Phosphatidyl-1D-myo-inositol 4-phosphate. ATP + 1-Phosphatidyl-D-myo-inositol <=> ADP + 1-Phosphatidyl-1D-myo-inositol 4-phosphate (R03361, EC 2.7.1.67). Catalysed by phosphatidylinositol 4-kinase type 2: PI4K2B (MS3_00005105).
(2) 1-Phosphatidyl-1D-myo-inositol 4-phosphate => 1-Phosphatidyl-D-myo-inositol 4,5-bisphosphate. ATP + 1-Phosphatidyl-1D-myo-inositol 4-phosphate <=> ADP + 1-Phosphatidyl-D-myo-inositol 4,5-bisphosphate (R03469, EC 2.7.1.68). Catalysed by 1-phosphatidylinositol-4-phosphate 5-kinase: PIP5K1A (MS3_00002321).
(3) 1-Phosphatidyl-D-myo-inositol 4,5-bisphosphate => D-myo-Inositol 1,4,5-trisphosphate. 1-Phosphatidyl-D-myo-inositol 4,5-bisphosphate + H2O <=> D-myo-Inositol 1,4,5-trisphosphate + 1,2-Diacyl-sn-glycerol (R03435, EC 3.1.4.11). Catalysed by phosphatidylinositol phospholipase C, beta: PLCB4_1 (MS3_00006815).
(4) D-myo-Inositol 1,4,5-trisphosphate => 1D-myo-Inositol 1,3,4,5-tetrakisphosphate. Reaction R03433. No gene is listed for this step.

[Inositol phosphate metabolism, Ins(1,3,4)P3 => phytate (module M00132, partly present)]
(1) 1D-myo-Inositol 1,3,4-trisphosphate => 1D-myo-Inositol 1,3,4,6-tetrakisphosphate. ATP + 1D-myo-Inositol 1,3,4-trisphosphate <=> ADP + 1D-myo-Inositol 1,3,4,6-tetrakisphosphate (R03429, EC 2.7.1.159). Catalysed by inositol-1,3,4-trisphosphate 5/6-kinase / inositol-tetrakisphosphate 1-kinase: ITPK1_1 (MS3_00007331).
(2) 1D-myo-Inositol 1,3,4,6-tetrakisphosphate => 1D-myo-Inositol 1,3,4,5,6-pentakisphosphate. ATP + 1D-myo-Inositol 1,3,4,6-tetrakisphosphate <=> ADP + 1D-myo-Inositol 1,3,4,5,6-pentakisphosphate (R03478, EC 2.7.1.140). Catalysed by inositol-polyphosphate multikinase: MS3_00011117.
(3) 1D-myo-Inositol 1,3,4,5,6-pentakisphosphate => Phytic acid. Reaction R05202. No gene is listed for this step.

[Further reactions]
1-Phosphatidyl-D-myo-inositol => Inositol 1-phosphate. 1-Phosphatidyl-D-myo-inositol + H2O <=> Inositol 1-phosphate + 1,2-Diacyl-sn-glycerol (R03332, EC 3.1.4.11). Catalysed by phosphatidylinositol phospholipase C, beta: PLCB4_1.
1-Phosphatidyl-D-myo-inositol => 1-Phosphatidyl-1D-myo-inositol 3-phosphate. ATP + 1-Phosphatidyl-D-myo-inositol <=> ADP + 1-Phosphatidyl-1D-myo-inositol 3-phosphate (R03362, EC 2.7.1.137). Catalysed by phosphatidylinositol 3-kinase: PIK3C3_1 (MS3_00006188).
1-Phosphatidyl-1D-myo-inositol 3-phosphate => 1-Phosphatidyl-D-myo-inositol. 1-Phosphatidyl-1D-myo-inositol 3-phosphate + H2O <=> 1-Phosphatidyl-D-myo-inositol + Orthophosphate (R03363, EC 3.1.3.67). Catalysed by phosphatidylinositol-3,4,5-trisphosphate 3-phosphatase and dual-specificity protein phosphatase PTEN: MS3_00004121.
Phosphatidylinositol-3,4,5-trisphosphate => 1-Phosphatidyl-D-myo-inositol 4,5-bisphosphate. Phosphatidylinositol-3,4,5-trisphosphate + H2O <=> 1-Phosphatidyl-D-myo-inositol 4,5-bisphosphate + Orthophosphate (R04513, EC 3.1.3.67). Catalysed by phosphatidylinositol-3,4,5-trisphosphate 3-phosphatase and dual-specificity protein phosphatase PTEN: MS3_00004121.
1-Phosphatidyl-D-myo-inositol 4,5-bisphosphate => 1-Phosphatidyl-1D-myo-inositol 4-phosphate. 1-Phosphatidyl-D-myo-inositol 4,5-bisphosphate + H2O <=> 1-Phosphatidyl-1D-myo-inositol 4-phosphate + Orthophosphate (R04404, EC 3.1.3.36). Catalysed by inositol polyphosphate 5-phosphatase INPP5B/F: INPP5B_1 (MS3_00008428); synaptojanin: SYNJ1 (MS3_00010928).
1-Phosphatidyl-1D-myo-inositol 3-phosphate => 1-Phosphatidyl-1D-myo-inositol 3,5-bisphosphate. ATP + 1-Phosphatidyl-1D-myo-inositol 3-phosphate <=> ADP + 1-Phosphatidyl-1D-myo-inositol 3,5-bisphosphate (R05802, EC 2.7.1.150). Catalysed by 1-phosphatidylinositol-3-phosphate 5-kinase: MS3_00006384.
1-Phosphatidyl-1D-myo-inositol 3,5-bisphosphate => 1-Phosphatidyl-1D-myo-inositol 5-phosphate. 1-Phosphatidyl-1D-myo-inositol 3,5-bisphosphate + H2O <=> 1-Phosphatidyl-1D-myo-inositol 5-phosphate + Orthophosphate (R10928, EC 3.1.3.95). Catalysed by myotubularin-related protein 1/2: MTMR2_1 (MS3_00004950); myotubularin-related protein 3/4: MTMR3 (MS3_00005332); myotubularin-related protein 6/7/8: MTMR6 (MS3_00004913); myotubularin-related protein 14: MTMR14_1 (MS3_00004284).
1-Phosphatidyl-D-myo-inositol 4,5-bisphosphate => Phosphatidylinositol-3,4,5-trisphosphate. ATP + 1-Phosphatidyl-D-myo-inositol 4,5-bisphosphate <=> ADP + Phosphatidylinositol-3,4,5-trisphosphate (R04545, EC 2.7.1.153). Catalysed by phosphatidylinositol-4,5-bisphosphate 3-kinase catalytic subunit alpha/beta/delta: PIK3CA (MS3_00010063).
Phosphatidylinositol-3,4,5-trisphosphate => 1-Phosphatidyl-1D-myo-inositol 3,4-bisphosphate. Phosphatidylinositol-3,4,5-trisphosphate + H2O <=> 1-Phosphatidyl-1D-myo-inositol 3,4-bisphosphate + Orthophosphate (R09827, EC 3.1.3.36). Catalysed by inositol polyphosphate 5-phosphatase INPP5B/F: INPP5B_1; synaptojanin: SYNJ1.
1-Phosphatidyl-1D-myo-inositol 3,5-bisphosphate => 1-Phosphatidyl-1D-myo-inositol 3-phosphate. 1-Phosphatidyl-1D-myo-inositol 3,5-bisphosphate + H2O <=> 1-Phosphatidyl-1D-myo-inositol 3-phosphate + Orthophosphate (R12124, EC 3.1.3.-). Catalysed by phosphatidylinositol 3,5-bisphosphate 5-phosphatase: FIG4 (MS3_00004426).
1-Phosphatidyl-1D-myo-inositol 4-phosphate => 1-Phosphatidyl-D-myo-inositol. 1-Phosphatidyl-1D-myo-inositol 4-phosphate + H2O <=> 1-Phosphatidyl-D-myo-inositol + Orthophosphate (R11680, EC 3.1.3.-). Catalysed by phosphatidylinositol 4-phosphatase: SACM1L_1 (MS3_00009250).
D-myo-Inositol 1,4,5-trisphosphate => 1D-myo-Inositol 1,4,5,6-tetrakisphosphate. ATP + D-myo-Inositol 1,4,5-trisphosphate <=> ADP + 1D-myo-Inositol 1,4,5,6-tetrakisphosphate (R05800, EC 2.7.1.151). Catalysed by inositol-polyphosphate multikinase: MS3_00011117.
1D-myo-Inositol 1,4,5,6-tetrakisphosphate => 1D-myo-Inositol 1,3,4,5,6-pentakisphosphate. ATP + 1D-myo-Inositol 1,4,5,6-tetrakisphosphate <=> ADP + 1D-myo-Inositol 1,3,4,5,6-pentakisphosphate (R05801, EC 2.7.1.151). Catalysed by inositol-polyphosphate multikinase: MS3_00011117.
1D-myo-Inositol 1,3,4,5-tetrakisphosphate => D-myo-Inositol 1,4,5-trisphosphate. 1D-myo-Inositol 1,3,4,5-tetrakisphosphate + H2O <=> D-myo-Inositol 1,4,5-trisphosphate + Orthophosphate (R03434, EC 3.1.3.62). Catalysed by multiple inositol-polyphosphate phosphatase / 2,3-bisphosphoglycerate 3-phosphatase: MINPP1_1 (MS3_00011054).
1D-myo-Inositol 1,3,4-trisphosphate => 1D-myo-Inositol 1,3,4,5-tetrakisphosphate. ATP + 1D-myo-Inositol 1,3,4-trisphosphate <=> ADP + 1D-myo-Inositol 1,3,4,5-tetrakisphosphate (R03428, EC 2.7.1.159). Catalysed by inositol-1,3,4-trisphosphate 5/6-kinase / inositol-tetrakisphosphate 1-kinase: ITPK1_1.
1D-myo-Inositol 3,4,5,6-tetrakisphosphate <=> 1D-myo-Inositol 1,3,4,5,6-pentakisphosphate. ATP + 1D-myo-Inositol 3,4,5,6-tetrakisphosphate <=> ADP + 1D-myo-Inositol 1,3,4,5,6-pentakisphosphate (R03479, EC 2.7.1.134). Catalysed by inositol-1,3,4-trisphosphate 5/6-kinase / inositol-tetrakisphosphate 1-kinase: ITPK1_1.

[Compounds on the reference map, across all species]
Acetyl-CoA; D-Glucose 6-phosphate; Glycerone phosphate; D-Glyceraldehyde 3-phosphate; myo-Inositol; D-Glucuronate; 3-Oxopropanoate; D-Tagaturonate; 1,2-Diacyl-sn-glycerol; 2,4,6/3,5-Pentahydroxycyclohexanone; Inositol 1-phosphate; 1-Phosphatidyl-D-myo-inositol; Phytic acid; 1D-myo-Inositol 1,4-bisphosphate; 1D-myo-Inositol 1,3,4-trisphosphate; D-myo-Inositol 1,4,5-trisphosphate; 1D-myo-Inositol 1,3,4,5-tetrakisphosphate; 1-Phosphatidyl-1D-myo-inositol 4-phosphate; 1D-myo-Inositol 1,3,4,5,6-pentakisphosphate; myo-Inositol 4-phosphate; D-Bornesitol; L-Bornesitol; 1D-myo-Inositol 3-phosphate; D-myo-Inositol 1,3-bisphosphate; D-myo-Inositol 3,4-bisphosphate; 3D-3,5/4-Trihydroxycyclohexane-1,2-dione; 1D-myo-Inositol 1,3,4,6-tetrakisphosphate; 1D-myo-Inositol 3,4,5,6-tetrakisphosphate; 1-Phosphatidyl-1D-myo-inositol 3-phosphate; D-myo-Inositol 1,2,4,5,6-pentakisphosphate; Inositol 1,2,3,5,6-pentakisphosphate; 1-Phosphatidyl-D-myo-inositol 4,5-bisphosphate; Phosphatidylinositol-3,4,5-trisphosphate; scyllo-Inositol; 2-Deoxy-5-keto-D-gluconic acid; 2-Deoxy-5-keto-D-gluconic acid 6-phosphate; 1-Phosphatidyl-1D-myo-inositol 3,4-bisphosphate; 1D-myo-Inositol 1,4,5,6-tetrakisphosphate; 1-Phosphatidyl-1D-myo-inositol 3,5-bisphosphate; 1-Phosphatidyl-1D-myo-inositol 5-phosphate; 5-Deoxy-D-glucuronate; CDP-1L-myo-inositol; Bis(1L-myo-inositol)-3,1'-phosphate 1-phosphate; 1D-chiro-Inositol; 1-Keto-D-chiro-inositol; 3-Dehydro-scyllo-inosose; 5-Dehydro-L-gluconate

[Related pathways]
Glycolysis / Gluconeogenesis; Citrate cycle (TCA cycle); Pentose and glucuronate interconversions; Glycerophospholipid metabolism
